Cofactor and Prosthetic Group Biosynthesis in Saccharopolyspora erythraea NRRL 2338
Subsystem of EMBL GEMs Saccharopolyspora erythraea NRRL 2338, a genome-scale metabolic model of Saccharopolyspora erythraea NRRL 2338. It holds 117 reactions and 128 genes.
The model file names no subsystems; reactions are grouped by the subsystem or pathway that their identifiers have in BiGG, VMH, KEGG or MetaCyc, so a group may be only a fragment of its pathway.

1. 4-amino-4-deoxychorismate synthase (ADCS), EC 2.6.1.85
   Chorismate + L-Glutamine -> 4-amino-4-deoxychorismate + L-Glutamate  (cytosol)
   Genes: SACE_RS03910 [WP_009944279_1] and SACE_RS00190 [WP_029621524_1]

2. 4-aminobenzoate synthase (ADCL), EC 4.1.3.38
   4-amino-4-deoxychorismate -> 4-Aminobenzoate + H+ + Pyruvate  (cytosol)
   Genes: WP_009946675.1 or SACE_RS34320 [WP_009949178_1] or mltG [WP_009950846_1]

3. Dihydropteroate synthase (DHPS2), EC 2.5.1.15
   4-Aminobenzoate + 6-hydroxymethyl-dihydropterin pyrophosphate -> Dihydropteroate + Diphosphate  (cytosol)
   Genes: folP [WP_009950746_1] or folP [WP_009951437_1] or WP_011873042.1

4. Dihydrofolate synthase (DHFS), EC 6.3.2.17
   ATP + Dihydropteroate + L-Glutamate -> ADP + 7,8-Dihydrofolate + H+ + Phosphate  (cytosol)
   Genes: folC [WP_011873349_1]

5. Dihydrofolate reductase (DHFR), EC 1.5.1.3
   7,8-Dihydrofolate + H+ + NADPH <-> NADP+ + 5,6,7,8-Tetrahydrofolate  (cytosol)

6. 1-deoxy-D-xylulose 5-phosphate synthase (DXPS), EC 2.2.1.7
   Glyceraldehyde 3-phosphate + H+ + Pyruvate -> CO2 + 1-deoxy-D-xylulose 5-phosphate  (cytosol)
   Genes: dxs [WP_009947314_1]

7. 1-deoxy-D-xylulose reductoisomerase (DXPRIi), EC 1.1.1.267
   1-deoxy-D-xylulose 5-phosphate + H+ + NADPH -> 2-C-methyl-D-erythritol 4-phosphate + NADP+  (cytosol)
   Genes: dxr [WP_009943689_1]

8. 2-C-methyl-D-erythritol 4-phosphate cytidylyltransferase (MEPCT), EC 2.7.7.60
   2-C-methyl-D-erythritol 4-phosphate + CTP + H+ -> 4-(cytidine 5'-diphospho)-2-C-methyl-D-erythritol + Diphosphate  (cytosol)
   Genes: ispD [WP_009947447_1]

9. 4-(cytidine 5'-diphospho)-2-C-methyl-D-erythritol kinase (CDPMEK), EC 2.7.1.148
   4-(cytidine 5'-diphospho)-2-C-methyl-D-erythritol + ATP -> 2-phospho-4-(cytidine 5'-diphospho)-2-C-methyl-D-erythritol + ADP + H+  (cytosol)
   Genes: WP_021341574.1

10. 2-C-methyl-D-erythritol 2,4-cyclodiphosphate synthase (MECDPS), EC 4.6.1.12
   2-phospho-4-(cytidine 5'-diphospho)-2-C-methyl-D-erythritol -> 2-C-methyl-D-erythritol 2,4-cyclodiphosphate + CMP  (cytosol)
   Genes: ispF [WP_009947445_1]

11. 2C-methyl-D-erythritol 2,4 cyclodiphosphate dehydratase (MECDPDH2)
   2-C-methyl-D-erythritol 2,4-cyclodiphosphate + NADH -> 1-hydroxy-2-methyl-2-(E)-butenyl 4-diphosphate + H2O + NAD+  (cytosol)
   Genes: ispG [WP_009943693_1]

12. 1-hydroxy-2-methyl-2-(E)-butenyl 4-diphosphate reductase (dmpp) (DMPPS), EC 1.17.1.2
   H+ + 1-hydroxy-2-methyl-2-(E)-butenyl 4-diphosphate + NADH -> Dimethylallyl diphosphate + H2O + NAD+  (cytosol)
   Genes: rpsA [WP_009947512_1] or SACE_RS04590 [WP_009951023_1]

13. Dimethylallyltranstransferase (DMATT), EC 2.5.1.1
   Dimethylallyl diphosphate + Isopentenyl diphosphate -> Geranyl diphosphate + Diphosphate  (cytosol)
   Genes: SACE_RS20985 [WP_009942893_1] or SACE_RS22530 [WP_009943464_1] or WP_011873441.1

14. Geranyltranstransferase (GRTT), EC 2.5.1.10
   Geranyl diphosphate + Isopentenyl diphosphate -> Farnesyl diphosphate + Diphosphate  (cytosol)
   Genes: SACE_RS22530 [WP_009943464_1] or SACE_RS15840 [WP_009945502_1] or SACE_RS04490 [WP_009950472_1]

15. Heme O synthase (HEMEOS), EC 2.5.1.-
   Farnesyl diphosphate + H2O + Protoheme -> Heme O + Diphosphate  (cytosol)

16. Octaprenyl pyrophosphate synthase (OCTDPS), EC 2.5.1.90
   Farnesyl diphosphate + 5 Isopentenyl diphosphate -> All-trans-Octaprenyl diphosphate + 5 Diphosphate  (cytosol)
   Genes: SACE_RS33205 [WP_009944065_1]

17. 1,4-dihydroxy-2-naphthoate octaprenyltransferase (DHNAOT)
   1,4-Dihydroxy-2-naphthoate + All-trans-Octaprenyl diphosphate -> 2-Demethylmenaquinone 8 + CO2 + H+ + Diphosphate  (cytosol)
   Genes: SACE_RS33345 [WP_009944023_1]

18. S-adenosylmethione:2-demethylmenaquinone methyltransferase (AMMQT8_2)
   2-Demethylmenaquinone 8 + S-Adenosyl-L-methionine -> S-Adenosyl-L-homocysteine + H+ + Menaquinone 8  (cytosol)
   Genes: rraA [WP_009942971_1] or SACE_RS15845 [WP_011873980_1]

19. Isopentenyl-diphosphate D-isomerase (IPDDI), EC 5.3.3.2
   Isopentenyl diphosphate <-> Dimethylallyl diphosphate  (cytosol)
   Genes: idi [WP_009942407_1] or WP_009945870.1

20. 1-hydroxy-2-methyl-2-(E)-butenyl 4-diphosphate reductase (ipdp) (IPDPS), EC 1.17.1.2
   H+ + 1-hydroxy-2-methyl-2-(E)-butenyl 4-diphosphate + NADH -> H2O + Isopentenyl diphosphate + NAD+  (cytosol)
   Genes: rpsA [WP_009947512_1] or SACE_RS04590 [WP_009951023_1]

21. Pyridoxine 5'-phosphate synthase (PDX5PS)
   1-deoxy-D-xylulose 5-phosphate + NAD+ + O-Phospho-4-hydroxy-L-threonine -> CO2 + H+ + 2 H2O + NADH + Pyridoxine 5'-phosphate + Phosphate  (cytosol)
   Genes: pdxA [WP_009942279_1]

22. Pyridoxine 5'-phosphate oxidase (PDX5POi), EC 1.4.3.5
   O2 + Pyridoxine 5'-phosphate -> Hydrogen peroxide + Pyridoxal 5'-phosphate  (cytosol)
   Genes: pdxH [WP_009950035_1]

23. Alanine transaminase (ALATA_L2)
   L-Alanine + Pyridoxal 5'-phosphate -> Pyridoxamine 5'-phosphate + Pyruvate  (cytosol)

24. Hypothetical enyme (HYPOE), EC 3.1.3.74
   H2O + Pyridoxamine 5'-phosphate -> Phosphate + Pyridoxamine  (cytosol)
   Genes: WP_009945197.1

25. Pyridoxamine 5'-phosphate oxidase (PYAM5PO), EC 1.4.3.5
   H2O + O2 + Pyridoxamine 5'-phosphate -> Hydrogen peroxide + Ammonium + Pyridoxal 5'-phosphate  (cytosol)
   Genes: pdxH [WP_009950035_1]

26. Pyridoxal 5-phosphate phosphatase (PYDXPP), EC 3.1.3.74
   H2O + Pyridoxal 5'-phosphate -> Phosphate + Pyridoxal  (cytosol)
   Genes: SACE_RS35050 [WP_009944461_1] or SACE_RS00770 [WP_009944962_1] or WP_009945197.1

27. Pyridoxal kinase (PYDXK), EC 2.7.1.35
   ATP + Pyridoxal -> ADP + H+ + Pyridoxal 5'-phosphate  (cytosol)

28. Pyridoxine 5-phosphate phosphatase (PDXPP), EC 3.1.3.74
   H2O + Pyridoxine 5'-phosphate -> Phosphate + Pyridoxine  (cytosol)
   Genes: SACE_RS35050 [WP_009944461_1] or WP_009945197.1

29. Thiazole phosphate synthesis (THZPSN)
   ATP + L-Cysteine + 1-deoxy-D-xylulose 5-phosphate + L-Tyrosine -> 4-Methyl-5-(2-phosphoethyl)-thiazole + L-Alanine + AMP + CO2 + H+ + H2O + Diphosphate + 4-Hydroxy-benzyl alcohol  (cytosol)
   Genes: thiG [WP_009950940_1] or thiO [WP_009950942_1]

30. Thiamine-phosphate diphosphorylase (TMPPP), EC 2.5.1.3
   2-Methyl-4-amino-5-hydroxymethylpyrimidine diphosphate + 4-Methyl-5-(2-phosphoethyl)-thiazole + H+ -> Diphosphate + Thiamin monophosphate  (cytosol)
   Genes: thiE [WP_009950944_1]

31. Thiamine-phosphate kinase (TMPK), EC 2.7.4.16
   ATP + Thiamin monophosphate -> ADP + Thiamine diphosphate  (cytosol)
   Genes: SACE_RS29400 [WP_009947520_1]

32. 2-oxoglutarate decarboxylase (OXGDC2), EC 4.1.1.71
   2-Oxoglutarate + H+ + Thiamine diphosphate -> CO2 + Succinate semialdehyde-thiamin diphosphate anion  (cytosol)
   Genes: menD [WP_009944029_1]

33. 2-succinyl-6-hydroxy-2,4-cyclohexadiene 1-carboxylate synthase (SHCHCS2)
   Isochorismate + Succinate semialdehyde-thiamin diphosphate anion -> 2-Succinyl-6-hydroxy-2,4-cyclohexadiene-1-carboxylate + Pyruvate + Thiamine diphosphate  (cytosol)
   Genes: menD [WP_009944029_1]

34. O-succinylbenzoate-CoA synthase (SUCBZS), EC 4.2.1.113
   2-Succinyl-6-hydroxy-2,4-cyclohexadiene-1-carboxylate -> H2O + O-Succinylbenzoate  (cytosol)
   Genes: WP_029621506.1

35. O-succinylbenzoate-CoA ligase (SUCBZL), EC 6.2.1.26
   ATP + CoA + O-Succinylbenzoate -> AMP + Diphosphate + O-Succinylbenzoyl-CoA  (cytosol)
   Genes: menE [WP_009944024_1] or SACE_RS11550 [WP_009950516_1]

36. Naphthoate synthase (NPHS), EC 4.1.3.36
   O-Succinylbenzoyl-CoA -> CoA + 1,4-Dihydroxy-2-naphthoate  (cytosol)
   Genes: SACE_RS33330 [WP_009944027_1]

37. Acidphosphatase (THMDP), EC 3.1.3.2
   2 H2O + Thiamine diphosphate -> H+ + 2 Phosphate + Thiamin  (cytosol)
   Genes: SACE_RS08555 [WP_011873454_1]

38. Thiamine kinase (TMK), EC 2.7.1.89
   ATP + Thiamin -> ADP + H+ + Thiamin monophosphate  (cytosol)
   Genes: WP_009951387.1

39. Glutamyl-tRNA synthetase (GLUTRS), EC 6.1.1.24
   ATP + L-Glutamate + TRNA (Glu) -> AMP + L-Glutamyl-tRNA(Glu) + Diphosphate  (cytosol)

40. Glutamyl-tRNA reductase (GLUTRR), EC 1.2.1.70
   L-Glutamyl-tRNA(Glu) + H+ + NADPH -> L-Glutamate 1-semialdehyde + NADP+ + TRNA (Glu)  (cytosol)
   Genes: SACE_RS33490 [WP_009943986_1]

41. Glutamate-1-semialdehyde aminotransferase (G1SAT), EC 5.4.3.8
   L-Glutamate 1-semialdehyde <-> 5-Amino-4-oxopentanoate  (cytosol)
   Genes: hemL [WP_021341652_1]

42. Porphobilinogen synthase (PPBNGS), EC 4.2.1.24
   2 5-Amino-4-oxopentanoate -> H+ + 2 H2O + Porphobilinogen  (cytosol)
   Genes: hemB [WP_009943990_1]

43. Hydroxymethylbilane synthase (HMBS), EC 4.3.1.8
   H2O + 4 Porphobilinogen -> Hydroxymethylbilane + 4 Ammonium  (cytosol)
   Genes: hemC [WP_009943987_1]

44. Uroporphyrinogen-III synthase (UPP3S), EC 4.2.1.75
   Hydroxymethylbilane -> H2O + Uroporphyrinogen III  (cytosol)
   Genes: SACE_RS05240 [WP_009946606_1] or SACE_RS18440 [WP_009948325_1] or SACE_RS33480 [WP_011875209_1]

45. Uroporphyrinogen methyltransferase (UPP3MT), EC 2.1.1.107
   2 S-Adenosyl-L-methionine + Uroporphyrinogen III -> 2 S-Adenosyl-L-homocysteine + Dihydrosirohydrochlorin + H+  (cytosol)
   Genes: SACE_RS18440 [WP_009948325_1] or cobA [WP_011874899_1]

46. Sirohydrochlorin dehydrogenase (NAD) (SHCHD2), EC 1.3.1.76
   Dihydrosirohydrochlorin + NAD+ -> H+ + NADH + Sirohydrochlorin  (cytosol)
   Genes: cobA [WP_011874899_1]

47. Sirohydrochlorin ferrochelatase (SHCHF), EC 4.99.1.4
   Fe2+ + Sirohydrochlorin -> 3 H+ + Siroheme  (cytosol)
   Genes: cobA [WP_011874899_1]

48. SHCHD3
   Dihydrosirohydrochlorin + NAD+ -> H+ + NADH + Sirohydrochlorin 2  (cytosol)
   Genes: cobA [WP_011874899_1]

49. Uroporphyrinogen decarboxylase (uroporphyrinogen III) (UPPDC1), EC 4.1.1.37
   4 H+ + Uroporphyrinogen III -> 4 CO2 + Coproporphyrinogen III  (cytosol)
   Genes: hemE [WP_009942699_1]

50. Coproporphyrinogen oxidase (O2 required) (CPPPGO), EC 1.3.3.3
   Coproporphyrinogen III + 2 H+ + O2 -> 2 CO2 + 2 H2O + Protoporphyrinogen IX  (cytosol)
   Genes: SACE_RS22125 [WP_009943570_1] or hemW [WP_011873371_1]

51. Protoporphyrinogen oxidase (aerobic) (PPPGO), EC 1.3.3.4
   1.5 O2 + Protoporphyrinogen IX -> 3 H2O + Protoporphyrin  (cytosol)
   Genes: prmC [WP_009948464_1] or SACE_RS00865 [WP_011872964_1] or WP_011873482.1

52. Ferrochelatase (FCLT), EC 4.99.1.1
   Fe2+ + Protoporphyrin -> 2 H+ + Protoheme  (cytosol)
   Genes: SACE_RS18345 [WP_029621998_1]

53. O-Phospho-4-hydroxy-L-threonine:2-oxoglutarate aminotransferase (OHPBAT), EC 2.6.1.52
   L-Glutamate + 2-Oxo-3-hydroxy-4-phosphobutanoate <-> 2-Oxoglutarate + O-Phospho-4-hydroxy-L-threonine  (cytosol)
   Genes: serC [WP_009950047_1]

54. 4-Hydroxy-L-threonine synthase (4HTHRS), EC 4.2.3.1
   H2O + O-Phospho-4-hydroxy-L-threonine -> 4-Hydroxy-L-threonine + Phosphate  (cytosol)
   Genes: thrC [WP_009948457_1] or SACE_RS04925 [WP_009949332_1]

55. 4-Hydroxy-L-threonine kinase (4HTHRK), EC 2.7.1
   4-Hydroxy-L-threonine + ATP -> ADP + H+ + O-Phospho-4-hydroxy-L-threonine  (cytosol)

56. S-adenosylmethione:2-demthylmenaquinole methyltransferase (menaquinone 8) (AMMQLT8), EC 2.1.1.163
   2-Demethylmenaquinol 8 + S-Adenosyl-L-methionine -> S-Adenosyl-L-homocysteine + H+ + Menaquinol 8  (cytosol)
   Genes: SACE_RS34350 [WP_009949169_1] or SACE_RS15845 [WP_011873980_1]

57. Aspartate 1-decarboxylase (ASP1DC), EC 4.1.1.15
   L-Aspartate + H+ -> Beta-Alanine + CO2  (cytosol)
   Genes: panD [WP_009946423_1] or SACE_RS00260 [WP_009950420_1] or SACE_RS18555 [WP_011874165_1]

58. Pantothenate synthase (PANTS), EC 6.3.2.1
   Beta-Alanine + ATP + (R)-Pantoate -> AMP + H+ + (R)-Pantothenate + Diphosphate  (cytosol)
   Genes: panC [WP_009944709_1] or panC [WP_009946424_1]

59. Pantothenate kinase (PNTK), EC 2.7.1.33
   ATP + (R)-Pantothenate -> D-4'-Phosphopantothenate + ADP + H+  (cytosol)
   Genes: coaA [WP_009942516_1] or SACE_RS02005 [WP_009946422_1]

60. Phosphopantothenate-cysteine ligase (PPNCL2), EC 6.3.2.5
   D-4'-Phosphopantothenate + CTP + L-Cysteine -> N-((R)-4-Phosphopantothenoyl)-L-cysteine + CMP + H+ + Diphosphate  (cytosol)
   Genes: coaBC [WP_009943019_1]

61. Phosphopantothenoylcysteine decarboxylase (PPCDC), EC 4.1.1.36
   N-((R)-4-Phosphopantothenoyl)-L-cysteine + H+ -> CO2 + Pantetheine 4'-phosphate  (cytosol)
   Genes: coaBC [WP_009943019_1]

62. Pantetheine-phosphate adenylyltransferase (PTPATi), EC 2.7.7.3
   ATP + H+ + Pantetheine 4'-phosphate -> Dephospho-CoA + Diphosphate  (cytosol)
   Genes: coaD [WP_009947552_1]

63. Dephospho-CoA kinase (DPCOAK), EC 2.7.1.24
   ATP + Dephospho-CoA -> ADP + CoA + H+  (cytosol)
   Genes: coaE [WP_009950259_1]

64. L-aspartate oxidase (ASPO5), EC 1.5.99
   L-Aspartate + Fumarate -> H+ + Iminoaspartate + Succinate  (cytosol)
   Genes: SACE_RS27800 [WP_009943200_1]

65. Quinolinate synthase (QULNS), EC 2.5.1.72
   Dihydroxyacetone phosphate + Iminoaspartate -> 2 H2O + Phosphate + Quinolinate  (cytosol)
   Genes: nadA [WP_009943198_1]

66. Nicotinate-nucleotide diphosphorylase (carboxylating) (NNDPR), EC 2.4.2.19
   2 H+ + 5-Phospho-alpha-D-ribose 1-diphosphate + Quinolinate -> CO2 + Nicotinate D-ribonucleotide + Diphosphate  (cytosol)
   Genes: nadC [WP_009943201_1]

67. Biotin synthase (BTS3r), EC 2.8.1.6
   Dethiobiotin + 2 Sulfur <-> Biotin + Hydrogen sulfide  (cytosol)
   Genes: bioB [WP_009948433_1]

68. Cobinamide adenyltransferase (CBIAT), EC 2.5.1.17
   ATP + Cobinamide + H+ <-> Adenosyl cobinamide + Inorganic triphosphate  (cytosol)
   Genes: cobO [WP_009943725_1]

69. Cob(I)alamin adenosyltransferase (CBLAT), EC 2.5.1.17
   ATP + Cob(I)alamin + H+ <-> Adenosylcobalamin + Inorganic triphosphate  (cytosol)
   Genes: cobO [WP_009943725_1]

70. Cobinamide adenyltransferase (CBIAT_DELETE)
   ATP + Cobinamide + H2O -> Adenosyl cobinamide + Phosphate + Diphosphate  (cytosol)

71. Cob(I)alamin adenosyltransferase (CBLAT_DELETE), EC 2.5.1.17
   ATP + Cob(I)alamin + H2O -> Adenosylcobalamin + Phosphate + Diphosphate  (cytosol)

72. 3,4-Dihydroxy-2-butanone-4-phosphate synthase (DB4PS), EC 4.1.99.12
   D-Ribulose 5-phosphate -> 3,4-dihydroxy-2-butanone 4-phosphate + Formate + H+  (cytosol)
   Genes: SACE_RS13990 [WP_009946362_1] or SACE_RS13530 [WP_011873825_1]

73. Riboflavin synthase (RBFSa), EC 2.5.1.78
   4-(1-D-Ribitylamino)-5-aminouracil + 3,4-dihydroxy-2-butanone 4-phosphate -> 6,7-Dimethyl-8-(1-D-ribityl)lumazine + 2 H2O + Phosphate  (cytosol)
   Genes: ribH [WP_009942996_1] and SACE_RS10380 [WP_011873574_1]

74. Riboflavin synthase (RBFSb), EC 2.5.1.9
   2 6,7-Dimethyl-8-(1-D-ribityl)lumazine -> 4-(1-D-Ribitylamino)-5-aminouracil + Riboflavin  (cytosol)
   Genes: ribH [WP_009942996_1] and SACE_RS10380 [WP_011873574_1]

75. Riboflavin kinase (RBFK), EC 2.7.1.26
   ATP + Riboflavin -> ADP + FMN + H+  (cytosol)
   Genes: SACE_RS25180 [WP_009942397_1] or SACE_RS28370 [WP_011874885_1]

76. FMN adenylyltransferase (FMNAT), EC 2.7.7.2
   ATP + FMN + H+ -> FAD + Diphosphate  (cytosol)
   Genes: SACE_RS28370 [WP_011874885_1]

77. FMN reductase (FMNRx), EC 1.5.1.42
   FMN + H+ + NADH -> Reduced FMN + NAD+  (cytosol)
   Genes: SACE_RS21115 [WP_009942859_1] or SACE_RS34785 [WP_009944529_1] or ssuE [WP_009944765_1] or SACE_RS07555 [WP_009947978_1]

78. FMN reductase (FMNRx2), EC 1.5.1.39
   FMN + H+ + NADPH -> Reduced FMN + NADP+  (cytosol)
   Genes: SACE_RS34785 [WP_009944529_1] or ssuE [WP_009944765_1] or SACE_RS19225 [WP_009944772_1] or SACE_RS07555 [WP_009947978_1]

79. Erythrose 4-phosphate dehydrogenase (E4PD), EC 1.2.1.72
   D-Erythrose 4-phosphate + H2O + NAD+ <-> 4-Phospho-D-erythronate + 2 H+ + NADH  (cytosol)

80. Erythronate 4-phosphate (4per) dehydrogenase (PERD), EC 1.1.1.290
   4-Phospho-D-erythronate + NAD+ <-> H+ + NADH + 2-Oxo-3-hydroxy-4-phosphobutanoate  (cytosol)

81. FAD reductase (FADRx), EC 1.5.1.45
   FAD + H+ + NADH -> FADH2 + NAD+  (cytosol)
   Genes: SACE_RS34785 [WP_009944529_1]

82. Fe(III) reduction (FE3Ri)
   FADH2 + 2 Fe3+ -> FAD + 2 Fe2+ + 2 H+  (cytosol)
   Genes: SACE_RS34785 [WP_009944529_1]

83. Glutathione oxidoreductase (GTHOr), EC 1.8.1.7
   Oxidized glutathione + H+ + NADPH <-> 2 Reduced glutathione + NADP+  (cytosol)
   Genes: SACE_RS28665 [WP_009943708_1]

84. Formaldehyde glutathione ligase (spontaneous) (FALGTHLs), EC 4.4.1.22
   Formaldehyde + Reduced glutathione <-> Hydroxymethylglutathione  (cytosol)
   Genes: none (spontaneous)

85. Formaldehyde dehydrogenase (FALDH2), EC 1.1.1, 1.1.1.284
   Hydroxymethylglutathione + NAD+ <-> S-Formylglutathione + H+ + NADH  (cytosol)
   Genes: SACE_RS09525 [WP_011873512_1]

86. S-Formylglutathione hydralase (SFGTHi), EC 3.1.2.12
   S-Formylglutathione + H2O -> Formate + Reduced glutathione + H+  (cytosol)
   Genes: SACE_RS18945 [WP_009944843_1]

87. GTP cyclohydrolase I (GTPCI), EC 3.5.4.16
   GTP + H2O -> 2-Amino-4-hydroxy-6-(erythro-1,2,3-trihydroxypropyl)dihydropteridine triphosphate + Formate + H+  (cytosol)
   Genes: WP_009946437.1 or folE [WP_009948423_1]

88. Dihydroneopterin triphosphate pyrophosphatase (DNTPPA), EC 3.6.1.67
   2-Amino-4-hydroxy-6-(erythro-1,2,3-trihydroxypropyl)dihydropteridine triphosphate + H2O -> Dihydroneopterin monophosphate + H+ + Diphosphate  (cytosol)
   Genes: SACE_RS33940 [WP_009946128_1] or recQ [WP_009946244_1] or SACE_RS30090 [WP_009948497_1] or SACE_RS05140 [WP_009949764_1] or SACE_RS21970 [WP_009950651_1]

89. Dihydroneopterin monophosphate dephosphorylase (DNMPPA), EC 3.6.1.-
   Dihydroneopterin monophosphate + H2O -> Dihydroneopterin + Phosphate  (cytosol)
   Genes: SACE_RS08355 [WP_009943845_1] or SACE_RS33940 [WP_009946128_1] or recQ [WP_009946244_1] or SACE_RS06450 [WP_009947926_1] or SACE_RS21970 [WP_009950651_1]

90. Dihydroneopterin aldolase reversible (DHNPA2r), EC 4.1.2.25
   Dihydroneopterin <-> 6-hydroxymethyl dihydropterin + Glycolaldehyde  (cytosol)
   Genes: folB [WP_009946434_1]

91. 6-hydroxymethyl-dihydropterin pyrophosphokinase (HPPK2), EC 2.7.6.3
   6-hydroxymethyl dihydropterin + ATP -> 6-hydroxymethyl-dihydropterin pyrophosphate + AMP + H+  (cytosol)

92. GTP cyclohydrolase II (25drapp) (GTPCII2), EC 3.5.4.25
   GTP + 3 H2O -> 2,5-Diamino-6-(ribosylamino)-4-(3H)-pyrimidinone 5'-phosphate + Formate + 2 H+ + Diphosphate  (cytosol)
   Genes: SACE_RS13990 [WP_009946362_1] or SACE_RS13530 [WP_011873825_1]

93. Diaminohydroxyphosphoribosylaminopryrimidine deaminase (25drapp) (DHPPDA2), EC 3.5.4.26
   2,5-Diamino-6-(ribosylamino)-4-(3H)-pyrimidinone 5'-phosphate + H+ + H2O -> 5-Amino-6-(5'-phosphoribosylamino)uracil + Ammonium  (cytosol)
   Genes: WP_011873863.1 or ribD [WP_037305750_1]

94. 5-amino-6-(5-phosphoribosylamino)uracil reductase (APRAUR), EC 1.1.1.193
   5-Amino-6-(5'-phosphoribosylamino)uracil + H+ + NADPH -> 5-Amino-6-(5'-phosphoribitylamino)uracil + NADP+  (cytosol)
   Genes: SACE_RS09170 [WP_011873491_1] or WP_011873863.1

95. Pyrimidine phosphatase (PMDPHT), EC 3.1.3.-
   5-Amino-6-(5'-phosphoribitylamino)uracil + H2O -> 4-(1-D-Ribitylamino)-5-aminouracil + Phosphate  (cytosol)

96. GTP diphosphokinase (GTPDPK), EC 2.7.6.5
   ATP + GTP -> AMP + Guanosine 3'-diphosphate 5'-triphosphate + H+  (cytosol)
   Genes: SACE_RS09940 [WP_009948965_1]

97. Guanosine 3'-diphosphate 5'-triphosphate 3'-diphosphatase (GDPTPDP), EC 3.1.7.2
   Guanosine 3'-diphosphate 5'-triphosphate + H2O -> GTP + Diphosphate  (cytosol)
   Genes: SACE_RS04115 [WP_009944231_1]

98. Guanosine-5'-triphosphate,3'-diphosphate diphosphatase (GTPDPDP), EC 3.6.1.40
   Guanosine 3'-diphosphate 5'-triphosphate + H2O -> H+ + Phosphate + Guanosine 3',5'-bis(diphosphate)  (cytosol)

99. Guanosine-3',5'-bis(diphosphate) 3'-diphosphatase (PPGPPDP), EC 3.1.7.2
   H2O + Guanosine 3',5'-bis(diphosphate) -> GDP + Diphosphate  (cytosol)
   Genes: SACE_RS04115 [WP_009944231_1]

100. Hydroxymethylpyrimidine kinase (ATP) (HMPK1), EC 2.7.1.49
   4-Amino-5-hydroxymethyl-2-methylpyrimidine + ATP -> 4-Amino-2-methyl-5-phosphomethylpyrimidine + ADP + H+  (cytosol)
   Genes: thiD [WP_009947954_1] or SACE_RS27155 [WP_009948256_1] or thiD [WP_009950936_1]

101. Phosphomethylpyrimidine kinase (PMPK), EC 2.7.4.7
   4-Amino-2-methyl-5-phosphomethylpyrimidine + ATP -> 2-Methyl-4-amino-5-hydroxymethylpyrimidine diphosphate + ADP  (cytosol)
   Genes: thiD [WP_009947954_1] or thiD [WP_009950936_1]

102. Isochorismate synthase (ICHORS), EC 5.4.4.2
   Chorismate <-> Isochorismate  (cytosol)
   Genes: dhbC [WP_009947901_1] or WP_011875194.1

103. Isochorismatase (ICHORT), EC 3.3.2.1
   H2O + Isochorismate -> 2,3-Dihydro-2,3-dihydroxybenzoate + Pyruvate  (cytosol)
   Genes: WP_011874176.1

104. 2,3-dihydro-2,3-dihydroxybenzoate dehydrogenase (DHBD), EC 1.3.1.28
   2,3-Dihydro-2,3-dihydroxybenzoate + NAD+ <-> 2,3-Dihydroxybenzoate + H+ + NADH  (cytosol)
   Genes: SACE_RS34985 [WP_009944481_1] or SACE_RS15100 [WP_009945304_1] or SACE_RS18690 [WP_009947899_1]

105. 2,3-dihydroxybenzoate adenylate synthase (DHBS), EC 2.7.7.58
   2,3-Dihydroxybenzoate + ATP + H+ -> (2,3-Dihydroxybenzoyl)adenylate + Diphosphate  (cytosol)
   Genes: SACE_RS18680 [WP_009947902_1] or WP_009950904.1

106. Enterochelin synthase (ENTCS)
   3 (2,3-Dihydroxybenzoyl)adenylate + 3 L-seryl-AMP -> 6 AMP + Enterochelin + 9 H+  (cytosol)
   Genes: SACE_RS30865 [WP_009949688_1]

107. 2,3-dihydroxybenzoate adenylate synthase (DHBSr), EC 2.7.7.58
   2,3-Dihydroxybenzoate + ATP -> (2,3-Dihydroxybenzoyl)adenylate + Diphosphate  (cytosol)
   Genes: WP_009950904.1

108. 3-methyl-2-oxobutanoate hydroxymethyltransferase (MOHMT), EC 2.1.2.11
   3-Methyl-2-oxobutanoate + H2O + 5,10-Methylenetetrahydrofolate -> 2-Dehydropantoate + 5,6,7,8-Tetrahydrofolate  (cytosol)
   Genes: panB [WP_009950170_1]

109. 2-dehydropantoate 2-reductase (DPR), EC 1.1.1.169
   2-Dehydropantoate + H+ + NADPH -> NADP+ + (R)-Pantoate  (cytosol)
   Genes: SACE_RS09115 [WP_009942669_1]

110. NAD diphosphatase (NADDP), EC 3.6.1.9
   H2O + NAD+ -> AMP + 2 H+ + NMN  (cytosol)
   Genes: ligA [WP_009944378_1] or nudC [WP_009946588_1]

111. Nicotinamide-nucleotide adenylyltransferase (NMNAT), EC 2.7.7.18
   ATP + H+ + NMN -> NAD+ + Diphosphate  (cytosol)
   Genes: WP_029621744.1

112. NAD kinase (NADK), EC 2.7.1.23
   ATP + NAD+ -> ADP + H+ + NADP+  (cytosol)
   Genes: SACE_RS25320 [WP_011874651_1]

113. NAD nucleosidase (NADN), EC 3.5.1.-
   H2O + NAD+ -> ADPribose + H+ + Nicotinamide  (cytosol)

114. Nicotinamidase (NNAM), EC 3.5.1.19
   H2O + Nicotinamide -> Nicotinate + Ammonium  (cytosol)
   Genes: WP_009942449.1 or SACE_RS05845 [WP_009945474_1]

115. NAD synthase (nh3) (NADS1), EC 6.3.1.5
   ATP + Deamino-NAD+ + Ammonium -> AMP + H+ + NAD+ + Diphosphate  (cytosol)
   Genes: SACE_RS07910 [WP_029622058_1]

116. Ribosylnicotinamide kinase (RNMK), EC 2.7.1.22
   ATP + N Ribosylnicotinamide C11H15N2O5 -> ADP + H+ + NMN  (cytosol)
   Genes: SACE_RS01420 [WP_009946961_1]

117. (L-seryl)adenylate synthase (SERASr)
   ATP + H+ + L-Serine <-> Diphosphate + L-seryl-AMP  (cytosol)
   Genes: SACE_RS14630 [WP_009950355_1] or SACE_RS20745 [WP_011874293_1]

Genes: thrC, SACE_RS04925, WP_009946675.1, SACE_RS34320, mltG, SACE_RS03910, SACE_RS00190, SACE_RS34350, SACE_RS15845, rraA, SACE_RS09170, WP_011873863.1, panD, SACE_RS00260, SACE_RS18555, SACE_RS27800, bioB, cobO, WP_021341574.1, SACE_RS22125, hemW, SACE_RS13990, SACE_RS13530, SACE_RS34985, SACE_RS15100, SACE_RS18690, SACE_RS18680, WP_009950904.1, folC, SACE_RS33345, folB, ribD, folP, WP_011873042.1, SACE_RS20985, SACE_RS22530, WP_011873441.1, rpsA, SACE_RS04590, SACE_RS08355, SACE_RS33940, recQ, SACE_RS06450, SACE_RS21970, SACE_RS30090, SACE_RS05140, coaE, SACE_RS09115, dxr, dxs, SACE_RS30865, SACE_RS34785, SACE_RS09525, SACE_RS18345, SACE_RS28370, SACE_RS21115, ssuE, SACE_RS07555, SACE_RS19225, hemL, SACE_RS04115, SACE_RS33490, SACE_RS15840, SACE_RS04490, SACE_RS28665, WP_009946437.1, folE, SACE_RS09940, hemC, thiD, SACE_RS27155, WP_009945197.1, dhbC, WP_011875194.1, WP_011874176.1, idi, WP_009945870.1, ispG, ispF, ispD, panB, ligA, nudC, SACE_RS25320, SACE_RS07910, WP_029621744.1, WP_009942449.1, SACE_RS05845, nadC, SACE_RS33330, SACE_RS33205, serC, menD, panC, pdxH, pdxA, SACE_RS35050, coaA, SACE_RS02005, hemB, coaBC, prmC, SACE_RS00865, WP_011873482.1, coaD, SACE_RS00770, nadA, SACE_RS25180, ribH, SACE_RS10380, SACE_RS01420, SACE_RS14630, SACE_RS20745, SACE_RS18945, cobA, menE, SACE_RS11550, WP_029621506.1, SACE_RS08555, thiG, thiO, WP_009951387.1, SACE_RS29400, thiE, SACE_RS18440, SACE_RS05240, SACE_RS33480, hemE